Reproductive structure development

Organism: Brassica oleracea
Source: Plant Reactome R-BOL-9031669; GO: reproductive structure development (GO:0048608)

Inferred computationally, by protein orthology, from the curated rice pathway; names of forms and residue numbers follow that pathway's proteins.

Parent pathway: Growth and developmental processes
Contains the pathways:
- Reproductive meristem phase change
- Flower development
- Inflorescence development
- Anther and pollen development
- Seed development

Genes (sub-pathways included) (250): Bo00795s120, Bo00798s010, Bo01485s010, Bo2g138870, Bo3g074630, Bo3g157480, Bo4g077110, Bo5g014950, Bo5g126080, Bo7g111070, Bo8g054720, Bo8g092930, Bo8g115480, Bo9g130840, LOC106292592, LOC106292835, LOC106292845, LOC106293150, LOC106294021, LOC106294529, LOC106294589, LOC106294614, LOC106294823, LOC106294862, LOC106294993, LOC106295000, LOC106295015, LOC106295175, LOC106295207, LOC106295276, LOC106295312, LOC106295327, LOC106295596, LOC106295754, LOC106295842, LOC106296049, LOC106296280, LOC106296377, LOC106296398, LOC106296417, LOC106296712, LOC106297898, LOC106298269, LOC106298452, LOC106298579, LOC106298910, LOC106298914, LOC106299036, LOC106299075, LOC106300177, LOC106300203, LOC106300240, LOC106300273, LOC106300322, LOC106300357, LOC106300401, LOC106300467, LOC106300753, LOC106300915, LOC106301220, LOC106301244, LOC106301257, LOC106301297, LOC106301832, LOC106302059, LOC106302151, LOC106302756, LOC106303574, LOC106303734, LOC106304169, LOC106304317, LOC106305226, LOC106305269, LOC106305289, LOC106305460, LOC106305744, LOC106305897, LOC106305964, LOC106305990, LOC106306075, LOC106306142, LOC106306194, LOC106306330, LOC106306380, LOC106306557, LOC106306798, LOC106306804, LOC106306931, LOC106307072, LOC106307183, LOC106307230, LOC106307405, LOC106307552, LOC106307590, LOC106307699, LOC106307715, LOC106307745, LOC106307984, LOC106308165, LOC106308267, LOC106308436, LOC106309644, LOC106310917, LOC106311166, LOC106311568, LOC106311669, LOC106311742, LOC106311754, LOC106311850, LOC106311867, LOC106311903, LOC106311905, LOC106311944, LOC106311991, LOC106312014, LOC106312034, LOC106312128, LOC106312140, LOC106312216, LOC106312255, LOC106312330, LOC106312417, LOC106312553, LOC106312674, LOC106312732, LOC106312838, LOC106313022, LOC106313325, LOC106313415, LOC106313425, LOC106313547, LOC106313703, LOC106313847, LOC106315306, LOC106315447, LOC106315503, LOC106316203, LOC106316335, LOC106316415, LOC106316828, LOC106316836, LOC106317305, LOC106317774, LOC106317959, LOC106318113, LOC106318259, LOC106318630, LOC106318770, LOC106318940, LOC106319198, LOC106319363, LOC106319443, LOC106319592, LOC106320151, LOC106320163, LOC106320546, LOC106320587, LOC106320738, LOC106320967, LOC106321256, LOC106321854, LOC106322443, LOC106322544, LOC106322655, LOC106322867, LOC106323047, LOC106323048, LOC106323080, LOC106323095, LOC106324397, LOC106325825, LOC106325843, LOC106326670, LOC106326938, LOC106327001, LOC106327122, LOC106327347, LOC106327383, LOC106327514, LOC106327550, LOC106327684, LOC106327779, LOC106327795, LOC106327926, LOC106327972, LOC106328156, LOC106328251, LOC106328257, LOC106328266, LOC106328366, LOC106328519, LOC106328666, LOC106329210, LOC106329249, LOC106331407, LOC106331490, LOC106331513, LOC106331616, LOC106331735, LOC106332573, LOC106333528, LOC106333584, LOC106333817, LOC106334844, LOC106334950, LOC106335173, LOC106335182, LOC106335332, LOC106335472, LOC106335498, LOC106335700, LOC106335742, LOC106336018, LOC106336038, LOC106336139, LOC106336315, LOC106336640, LOC106336744, LOC106336795, LOC106336836, LOC106336983, LOC106337254, LOC106337536, LOC106338829, LOC106339132, LOC106339382, LOC106339535, LOC106339536, LOC106339722, LOC106340061, LOC106340709, LOC106341219, LOC106341788, LOC106342001, LOC106342073, LOC106342141, LOC106342265, LOC106342271, LOC106342431, LOC106342542, LOC106342644, LOC106342709, LOC106342871, LOC106342923, LOC106342948, LOC106343370, LOC106343730, LOC106343757, LOC106343782, LOC106344002